Organism: Amborella trichopoda
Source: MapMan bin assignment (PLAZA 5.0)

Genes assigned to this bin (1):
- ATR0733G035

MapMan bin: Protein translocation > chloroplast > inner envelope TIC translocation system > redox regulon complex > component Tic62
Identifier: 23.1.3.5.3
Parent bin: Protein translocation > chloroplast > inner envelope TIC translocation system > redox regulon complex
